A KEGG organism pathway
Organism: Heyndrickxia coagulans 2-6 (Prokaryotes > Bacteria > Bacilli > Heyndrickxia)
Derived from the reference map by orthology, which does not show that the pathway is active here.

Reaction sequence 1 (genes listed for only part of it)
(1) D-Glucose 1-phosphate => UDP-glucose. UTP + D-Glucose 1-phosphate <=> Diphosphate + UDP-glucose (R00289, EC 2.7.7.9). Catalysed by UTP--glucose-1-phosphate uridylyltransferase: BCO26_0341, gtaB (BCO26_0562).
(2) UDP-glucose => Amylose. Reaction R00292. No gene is listed for this step.
(3) From the substrate of step 1: D-Glucose 1-phosphate => ADP-glucose. ATP + D-Glucose 1-phosphate <=> Diphosphate + ADP-glucose (R00948, EC 2.7.7.27). Catalysed by glucose-1-phosphate adenylyltransferase: BCO26_1431, BCO26_1432.
(4) ADP-glucose => Amylose. ADP-glucose + Amylose <=> ADP + Amylose (R02421, EC 2.4.1.21). Catalysed by starch synthase: glgA (BCO26_1430).
(5) Amylose <=> Starch (R02110, EC 2.4.1.18). Catalysed by 1,4-alpha-glucan branching enzyme: BCO26_1433.

Reaction sequence 2
(1) Starch => D-Glucose 1-phosphate. Starch + Orthophosphate <=> Amylose + D-Glucose 1-phosphate (R02111, EC 2.4.1.1). Catalysed by glycogen phosphorylase: glgP (BCO26_2350).
(2) D-Glucose 1-phosphate <=> D-Glucose 6-phosphate (R08639, EC 5.4.2.2). Catalysed by phosphoglucomutase: BCO26_0507.

Further reactions
  D-Glucose => D-Glucose 6-phosphate. ATP + D-Glucose <=> ADP + D-Glucose 6-phosphate (R00299, EC 2.7.1.2). Catalysed by glucokinase: BCO26_1699.
  alpha,alpha-Trehalose => D-Glucose + beta-D-Glucose 1-phosphate. alpha,alpha-Trehalose + Orthophosphate <=> D-Glucose + beta-D-Glucose 1-phosphate (R02727, EC 2.4.1.64). Catalysed by alpha,alpha-trehalose phosphorylase: BCO26_0498.
  beta-D-Glucose 1-phosphate <=> D-Glucose 6-phosphate (R11310, EC 5.4.2.6). Catalysed by beta-phosphoglucomutase: BCO26_0522, pgcM (BCO26_2759).
  D-Glucose 6-phosphate <=> D-Fructose 6-phosphate (R00771, EC 5.3.1.9). Catalysed by glucose-6-phosphate isomerase: BCO26_2146.
  alpha,alpha'-Trehalose 6-phosphate => D-Glucose + D-Glucose 6-phosphate. H2O + alpha,alpha'-Trehalose 6-phosphate <=> D-Glucose + D-Glucose 6-phosphate (R00837, EC 3.2.1.122, 3.2.1.93). Catalysed by trehalose-6-phosphate hydrolase: BCO26_0206; maltose-6'-phosphate glucosidase: BCO26_2552.
  alpha,alpha-Trehalose => alpha,alpha'-Trehalose 6-phosphate. alpha,alpha-Trehalose + Protein N(pi)-phospho-L-histidine <=> alpha,alpha'-Trehalose 6-phosphate + Protein histidine (R02780, EC 2.7.1.201). Catalysed by sugar PTS system EIIA component: BCO26_0204, BCO26_2126, BCO26_2474, BCO26_2551; trehalose PTS system EIIBC or EIIBCA component: treP (BCO26_0205).
  Cellobiose => 6-Phospho-beta-D-glucosyl-(1,4)-D-glucose. Protein N(pi)-phospho-L-histidine + Cellobiose <=> Protein histidine + 6-Phospho-beta-D-glucosyl-(1,4)-D-glucose (R11172, EC 2.7.1.205). Catalysed by cellobiose PTS system EIIA component: BCO26_0408, licA (BCO26_0487); cellobiose PTS system EIIB component: BCO26_0407, BCO26_0489; cellobiose PTS system EIIC component: licC (BCO26_0410), celD (BCO26_0491).
  6-Phospho-beta-D-glucosyl-(1,4)-D-glucose => D-Glucose 6-phosphate + D-Glucose. 6-Phospho-beta-D-glucosyl-(1,4)-D-glucose + H2O <=> D-Glucose + D-Glucose 6-phosphate (R00839, EC 3.2.1.86). Catalysed by 6-phospho-beta-glucosidase: BCO26_0492.
  Starch <=> Dextrin + Maltose (R02112, EC 3.2.1.1, 3.2.1.133). Catalysed by alpha-amylase: BCO26_2920; cyclomaltodextrinase / maltogenic alpha-amylase / neopullulanase: BCO26_2762.
  Maltose => D-Glucose + beta-D-Glucose 1-phosphate. Maltose + Orthophosphate <=> D-Glucose + beta-D-Glucose 1-phosphate (R01555, EC 2.4.1.8). Catalysed by maltose phosphorylase: BCO26_0523, yvdK (BCO26_2767).
  Maltose => Maltose 6'-phosphate. Protein N(pi)-phospho-L-histidine + Maltose <=> Protein histidine + Maltose 6'-phosphate (R04111, EC 2.7.1.208). Catalysed by sugar PTS system EIIA component: BCO26_0204, BCO26_2126, BCO26_2474, BCO26_2551.
  Maltose 6'-phosphate => D-Glucose + D-Glucose 6-phosphate. H2O + Maltose 6'-phosphate <=> D-Glucose + D-Glucose 6-phosphate (R00838, EC 3.2.1.122). Catalysed by maltose-6'-phosphate glucosidase: BCO26_2552.
  Dextrin => D-Glucose. Dextrin + H2O <=> D-Glucose + Dextrin (R01791, EC 3.2.1.10). Catalysed by oligo-1,6-glucosidase: BCO26_2761, malL (BCO26_2768).
  Cyclomaltodextrin => Maltodextrin. Cyclomaltodextrin + H2O <=> Maltodextrin (R03122, EC 3.2.1.54). Catalysed by cyclomaltodextrinase / maltogenic alpha-amylase / neopullulanase: BCO26_2762.
  Maltodextrin => Maltose. Maltodextrin + H2O <=> Maltose (R11262, EC 3.2.1.1, 3.2.1.133). Catalysed by alpha-amylase: BCO26_2920; cyclomaltodextrinase / maltogenic alpha-amylase / neopullulanase: BCO26_2762.
  Sucrose => D-Glucose + D-Fructose. Sucrose + H2O <=> D-Fructose + D-Glucose (R00801, EC 3.2.1.10). Catalysed by oligo-1,6-glucosidase: BCO26_2761, malL.
  D-Fructose => D-Fructose 6-phosphate. ATP + D-Fructose <=> ADP + D-Fructose 6-phosphate (R00760, EC 2.7.1.4). Catalysed by fructokinase: gmuE (BCO26_0869).
  Sucrose => Sucrose 6-phosphate. Sucrose + Protein N(pi)-phospho-L-histidine <=> Sucrose 6-phosphate + Protein histidine (R00811, EC 2.7.1.211). Catalysed by sucrose PTS system EIIBCA or EIIBC component: BCO26_2321.
  Isomaltose => D-Glucose. Isomaltose + H2O <=> alpha-D-Glucose + D-Glucose (R01718, EC 3.2.1.10). Catalysed by oligo-1,6-glucosidase: BCO26_2761, malL.

This pathway is Starch and sucrose metabolism - Heyndrickxia coagulans 2-6.
KEGG pathway bck00500
Class: Metabolism > Carbohydrate metabolism

Modules complete in this genome
  Glycogen biosynthesis, glucose-1P => glycogen/starch (M00854)
